A KEGG organism pathway
Organism: Klebsiella grimontii (Prokaryotes > Bacteria > Enterobacteria > Klebsiella)
The steps and any description are KEGG's general ones. This genome's genes are matched to them by orthology.

## Reactions
- 2,5-Dichloro-carboxymethylenebut-2-en-4-olide => 2,5-Dichloro-4-oxohex-2-enedioate. 2,5-Dichloro-carboxymethylenebut-2-en-4-olide + H2O <=> 2,5-Dichloro-4-oxohex-2-enedioate (R06835, EC 3.1.1.45). Catalysed by carboxymethylenebutenolidase: JJJ10_26535.
- cis-2-Chloro-4-carboxymethylenebut-2-en-1,4-olide => 2-Chloromaleylacetate. cis-2-Chloro-4-carboxymethylenebut-2-en-1,4-olide + H2O <=> 2-Chloromaleylacetate (R05511, EC 3.1.1.45). Catalysed by carboxymethylenebutenolidase: JJJ10_26535.
- trans-4-Carboxymethylenebut-2-en-4-olide => 2-Maleylacetate. trans-4-Carboxymethylenebut-2-en-4-olide + H2O <=> 2-Maleylacetate (R06838, EC 3.1.1.45). Catalysed by carboxymethylenebutenolidase: JJJ10_26535.
- 4-Chlorocatechol => 3-Chloro-cis,cis-muconate. 4-Chlorocatechol + Oxygen <=> 3-Chloro-cis,cis-muconate (R04258, EC 1.13.11.1). Catalysed by catechol 1,2-dioxygenase: catA (JJJ10_14655).
- cis-4-Carboxymethylenebut-2-en-4-olide => 2-Maleylacetate. cis-4-Carboxymethylenebut-2-en-4-olide + H2O <=> 2-Maleylacetate (R03893, EC 3.1.1.45). Catalysed by carboxymethylenebutenolidase: JJJ10_26535.
- 3-Chloro-cis,cis-muconate => Protoanemonin. 3-Chloro-cis,cis-muconate <=> Protoanemonin + Hydrochloric acid + CO2 (R05390, EC 5.5.1.1). Catalysed by muconate cycloisomerase: JJJ10_14665.
- Protoanemonin => cis-Acetylacrylate. Protoanemonin + H2O <=> cis-Acetylacrylate (R05510, EC 3.1.1.45). Catalysed by carboxymethylenebutenolidase: JJJ10_26535.
- Tetrachlorocatechol => Tetrachloro-cis,cis-muconate. Tetrachlorocatechol + Oxygen <=> Tetrachloro-cis,cis-muconate (R09134, EC 1.13.11.1). Catalysed by catechol 1,2-dioxygenase: catA.
- 2,3,5-Trichlorodienelactone => 2,3,5-Trichloromaleylacetate. 2,3,5-Trichlorodienelactone + H2O <=> 2,3,5-Trichloromaleylacetate (R09136, EC 3.1.1.45). Catalysed by carboxymethylenebutenolidase: JJJ10_26535.

Name of this pathway: Chlorocyclohexane and chlorobenzene degradation - Klebsiella grimontii
KEGG pathway kgr00361
Class: Metabolism > Xenobiotics biodegradation and metabolism
